Organism: Synechococcus elongatus PCC 7942 FACHB-805, genome GCF_000012525.1 (Cyanobacteriota); 3 of 7 orthologous groups of one pathway present.

- Dcd, dCTP deaminase (COG0717; EC 3.5.4.13): SYNPCC7942_RS03695 (WP_011243125.1, 174 aa), SYNPCC7942_RS09635 (WP_011244505.1, 193 aa)
- ThyX, Thymidylate synthase, FAD-dependent (COG1351; EC 2.1.1.148): SYNPCC7942_RS05355 (WP_011242816.1, 240 aa)
- Tmk, Thymidylate kinase (COG0125; EC 2.7.4.9): SYNPCC7942_RS00470 (WP_011377435.1, 215 aa)
Not found in this genome: NrdD (COG1328), Dut (COG0756), Dut2 (COG4508), ThyA (COG0207)

Pathway or system: Thymidylate biosynthesis.
